Solute transport > channels > MIP family > plasma membrane intrinsic protein (PIP)
Glycine max, MapMan bin assignment (MapMan store resource 533)

Identifier: 24.3.1.2
Parent bin: Solute transport > channels > MIP family

Genes assigned to this bin (25):
PIP1-2, PIP2-3, PIP2-10, PIP1-10, PIP2-9, PIP1-8, PIP2-8, PIP2-11, PIP1-5, PIP1-9, PIP2-13, PIP2-4, PIP2-1, PIP1-1, PIP2-6, PIP1-4, PIP2-5, PIP1-3, PIP2-2, LOC100806988, PIP1-7, PIP2-12, PIP1-6, PIP2-14, PIP2-7
